Organism: Ruegeria atlantica. Proteins placed by automatic annotation (unreviewed entries).

Other members. Genes: fba (RUM4293_03473, A0A0P1EQ32)

Pathway: Calvin cycle (carbohydrate biosynthesis) in Ruegeria atlantica.
